Phosphatidylcholine biosynthesis in Cyprinus carpio carpio

Class: Phospholipid metabolism. Proteins placed by automatic annotation (unreviewed entries).

Sub-pathway: phosphatidylcholine from phosphocholine
Step 1 of 2: choline-phosphate cytidylyltransferase (EC 2.7.7.15). Genes: ENSCCRG00000000847.2 (A0A8C0XX94), ENSCCRG00000003957.2 (A0A8C0Y9F1), ENSCCRG00000024722.2 (A0A8C1CCN4), ENSCCRG00000040074.2 (A0A8C1E7F4), ENSCCRG00000048754.2 (A0A8C1FDR5), ENSCCRG00000050680.2 (A0A8C1FLE3), ENSCCRG00000065713.1 (A0A9R1SMB5)
  phosphocholine + CTP + H(+) = CDP-choline + diphosphate [RHEA:18997]

Not placed at a step:
Member: phosphatidylethanolamine N-methyltransferase (EC 2.1.1.17); phosphatidyl-N-methylethanolamine N-methyltransferase (EC 2.1.1.71). Genes: PEMT (A0A8C1D8B3)
  a 1,2-diacyl-sn-glycero-3-phosphoethanolamine + S-adenosyl-L-methionine = a 1,2-diacyl-sn-glycero-3-phospho-N-methylethanolamine + S-adenosyl-L-homocysteine + H(+) [RHEA:11164]
  a 1,2-diacyl-sn-glycero-3-phospho-N-methylethanolamine + S-adenosyl-L-methionine = a 1,2-diacyl-sn-glycero-3-phospho-N,N-dimethylethanolamine + S-adenosyl-L-homocysteine + H(+) [RHEA:32735]
  a 1,2-diacyl-sn-glycero-3-phospho-N,N-dimethylethanolamine + S-adenosyl-L-methionine = a 1,2-diacyl-sn-glycero-3-phosphocholine + S-adenosyl-L-homocysteine + H(+) [RHEA:32739]
  1,2-di-(9Z,12Z-octadecadienoyl)-sn-glycero-3-phosphoethanolamine + S-adenosyl-L-methionine = 1,2-di-(9Z,12Z-octadecadienoyl)-sn-glycero-3-phospho-N-methylethanolamine + S-adenosyl-L-homocysteine + H(+) [RHEA:70739]
  1-hexadecanoyl-2-(4Z,7Z,10Z,13Z,16Z,19Z-docosahexaenoyl)-sn-glycero-3-phospho-N-methylethanolamine + S-adenosyl-L-methionine = 1-hexadecanoyl-2-(4Z,7Z,10Z,13Z,16Z,19Z-docosahexaenoyl)-sn-glycero-3-phospho-N,N-dimethylethanolamine + S-adenosyl-L-homocysteine + H(+) [RHEA:70767]
  1,2-di-(9Z,12Z,15Z-octadecatrienoyl)-sn-glycero-3-phosphoethanolamine + S-adenosyl-L-methionine = 1,2-di-(9Z,12Z,15Z-octadecatrienoyl)-sn-glycero-3-phospho-N-methylethanolamine + S-adenosyl-L-homocysteine + H(+) [RHEA:70751]
  1,2-di-(9Z,12Z-octadecadienoyl)-sn-glycero-3-phospho-N-methylethanolamine + S-adenosyl-L-methionine = 1,2-di-(9Z,12Z-octadecadienoyl)-sn-glycero-3-phospho-N,N-dimethylethanolamine + S-adenosyl-L-homocysteine + H(+) [RHEA:70743]
  1,2-di-(9Z-octadecenoyl)-sn-glycero-3-phospho-N,N-dimethylethanolamine + S-adenosyl-L-methionine = 1,2-di-(9Z-octadecenoyl)-sn-glycero-3-phosphocholine + S-adenosyl-L-homocysteine + H(+) [RHEA:70623]
  1,2-di-(9Z,12Z,15Z-octadecatrienoyl)-sn-glycero-3-phospho-N-methylethanolamine + S-adenosyl-L-methionine = 1,2-di-(9Z,12Z,15Z-octadecatrienoyl)-sn-glycero-3-phospho-N,N-dimethylethanolamine + S-adenosyl-L-homocysteine + H(+) [RHEA:70755]
  1-hexadecanoyl-2-(4Z,7Z,10Z,13Z,16Z,19Z-docosahexaenoyl)-sn-glycero-3-phospho-N,N-dimethylethanolamine + S-adenosyl-L-methionine = 1-hexadecanoyl-2-(4Z,7Z,10Z,13Z,16Z,19Z-docosahexaenoyl)-sn-glycero-3-phosphocholine + S-adenosyl-L-homocysteine + H(+) [RHEA:70771]
  1,2-di-(9Z,12Z-octadecadienoyl)-sn-glycero-3-phospho-N,N-dimethylethanolamine + S-adenosyl-L-methionine = 1,2-di-(9Z,12Z-octadecadienoyl)-sn-glycero-3-phosphocholine + S-adenosyl-L-homocysteine + H(+) [RHEA:70747]
  1,2-di-(9Z-octadecenoyl)-sn-glycero-3-phospho-N-methylethanolamine + S-adenosyl-L-methionine = 1,2-di-(9Z-octadecenoyl)-sn-glycero-3-phospho-N,N-dimethylethanolamine + S-adenosyl-L-homocysteine + H(+) [RHEA:46112]
  1,2-di-(9Z,12Z,15Z-octadecatrienoyl)-sn-glycero-3-phospho-N,N-dimethylethanolamine + S-adenosyl-L-methionine = 1,2-di-(9Z,12Z,15Z-octadecatrienoyl)-sn-glycero-3-phosphocholine + S-adenosyl-L-homocysteine + H(+) [RHEA:70759]
  1,2-di-(9Z-octadecenoyl)-sn-glycero-3-phosphoethanolamine + S-adenosyl-L-methionine = 1,2-di-(9Z-octadecenoyl)-sn-glycero-3-phospho-N-methylethanolamine + S-adenosyl-L-homocysteine + H(+) [RHEA:70619]
  1-hexadecanoyl-2-(4Z,7Z,10Z,13Z,16Z,19Z-docosahexaenoyl)-sn-glycero-3-phosphoethanolamine + S-adenosyl-L-methionine = 1-hexadecanoyl-2-(4Z,7Z,10Z,13Z,16Z,19Z-docosahexaenoyl)-sn-glycero-3-phospho-N-methylethanolamine + S-adenosyl-L-homocysteine + H(+) [RHEA:70763]
Member: phosphatidylethanolamine N-methyltransferase (EC 2.1.1.17); phosphatidyl-N-methylethanolamine N-methyltransferase (EC 2.1.1.71). Genes: PEMT (A0A8C1D9C8)
  a 1,2-diacyl-sn-glycero-3-phosphoethanolamine + S-adenosyl-L-methionine = a 1,2-diacyl-sn-glycero-3-phospho-N-methylethanolamine + S-adenosyl-L-homocysteine + H(+) [RHEA:11164]
  a 1,2-diacyl-sn-glycero-3-phospho-N,N-dimethylethanolamine + S-adenosyl-L-methionine = a 1,2-diacyl-sn-glycero-3-phosphocholine + S-adenosyl-L-homocysteine + H(+) [RHEA:32739]
  a 1,2-diacyl-sn-glycero-3-phospho-N-methylethanolamine + S-adenosyl-L-methionine = a 1,2-diacyl-sn-glycero-3-phospho-N,N-dimethylethanolamine + S-adenosyl-L-homocysteine + H(+) [RHEA:32735]
  1,2-di-(9Z,12Z,15Z-octadecatrienoyl)-sn-glycero-3-phospho-N-methylethanolamine + S-adenosyl-L-methionine = 1,2-di-(9Z,12Z,15Z-octadecatrienoyl)-sn-glycero-3-phospho-N,N-dimethylethanolamine + S-adenosyl-L-homocysteine + H(+) [RHEA:70755]
  1,2-di-(9Z-octadecenoyl)-sn-glycero-3-phospho-N-methylethanolamine + S-adenosyl-L-methionine = 1,2-di-(9Z-octadecenoyl)-sn-glycero-3-phospho-N,N-dimethylethanolamine + S-adenosyl-L-homocysteine + H(+) [RHEA:46112]
  1,2-di-(9Z,12Z-octadecadienoyl)-sn-glycero-3-phospho-N,N-dimethylethanolamine + S-adenosyl-L-methionine = 1,2-di-(9Z,12Z-octadecadienoyl)-sn-glycero-3-phosphocholine + S-adenosyl-L-homocysteine + H(+) [RHEA:70747]
  1,2-di-(9Z-octadecenoyl)-sn-glycero-3-phosphoethanolamine + S-adenosyl-L-methionine = 1,2-di-(9Z-octadecenoyl)-sn-glycero-3-phospho-N-methylethanolamine + S-adenosyl-L-homocysteine + H(+) [RHEA:70619]
  1-hexadecanoyl-2-(4Z,7Z,10Z,13Z,16Z,19Z-docosahexaenoyl)-sn-glycero-3-phospho-N-methylethanolamine + S-adenosyl-L-methionine = 1-hexadecanoyl-2-(4Z,7Z,10Z,13Z,16Z,19Z-docosahexaenoyl)-sn-glycero-3-phospho-N,N-dimethylethanolamine + S-adenosyl-L-homocysteine + H(+) [RHEA:70767]
  1,2-di-(9Z,12Z,15Z-octadecatrienoyl)-sn-glycero-3-phospho-N,N-dimethylethanolamine + S-adenosyl-L-methionine = 1,2-di-(9Z,12Z,15Z-octadecatrienoyl)-sn-glycero-3-phosphocholine + S-adenosyl-L-homocysteine + H(+) [RHEA:70759]
  1,2-di-(9Z,12Z-octadecadienoyl)-sn-glycero-3-phosphoethanolamine + S-adenosyl-L-methionine = 1,2-di-(9Z,12Z-octadecadienoyl)-sn-glycero-3-phospho-N-methylethanolamine + S-adenosyl-L-homocysteine + H(+) [RHEA:70739]
  1-hexadecanoyl-2-(4Z,7Z,10Z,13Z,16Z,19Z-docosahexaenoyl)-sn-glycero-3-phospho-N,N-dimethylethanolamine + S-adenosyl-L-methionine = 1-hexadecanoyl-2-(4Z,7Z,10Z,13Z,16Z,19Z-docosahexaenoyl)-sn-glycero-3-phosphocholine + S-adenosyl-L-homocysteine + H(+) [RHEA:70771]
  1,2-di-(9Z,12Z-octadecadienoyl)-sn-glycero-3-phospho-N-methylethanolamine + S-adenosyl-L-methionine = 1,2-di-(9Z,12Z-octadecadienoyl)-sn-glycero-3-phospho-N,N-dimethylethanolamine + S-adenosyl-L-homocysteine + H(+) [RHEA:70743]
  1,2-di-(9Z,12Z,15Z-octadecatrienoyl)-sn-glycero-3-phosphoethanolamine + S-adenosyl-L-methionine = 1,2-di-(9Z,12Z,15Z-octadecatrienoyl)-sn-glycero-3-phospho-N-methylethanolamine + S-adenosyl-L-homocysteine + H(+) [RHEA:70751]
  1-hexadecanoyl-2-(4Z,7Z,10Z,13Z,16Z,19Z-docosahexaenoyl)-sn-glycero-3-phosphoethanolamine + S-adenosyl-L-methionine = 1-hexadecanoyl-2-(4Z,7Z,10Z,13Z,16Z,19Z-docosahexaenoyl)-sn-glycero-3-phospho-N-methylethanolamine + S-adenosyl-L-homocysteine + H(+) [RHEA:70763]
  1,2-di-(9Z-octadecenoyl)-sn-glycero-3-phospho-N,N-dimethylethanolamine + S-adenosyl-L-methionine = 1,2-di-(9Z-octadecenoyl)-sn-glycero-3-phosphocholine + S-adenosyl-L-homocysteine + H(+) [RHEA:70623]
Other members. Genes: ENSCCRG00000038445.2 (A0A8C1E301)
